A KEGG organism pathway
Organism: Oryzias melastigma (Indian medaka) (Eukaryotes > Animals > Fishes > other Teleostei)
The steps and any description are KEGG's general ones. This genome's genes are matched to them by orthology.

Interactions and regulation (reference wiring, genes placed by orthology):
ins/112142690 [INS]/112153519 [INS] activates insra/insrb.
insra/insrb activates irs2b group (irs2b, irs4b, si:ch211-284e13.4, si:ch73-335l21.1, 112160084 [IRS2]).
irs2b group activates pik3cb group (pik3cb, pik3cd, pik3r3b, pik3r1, 112147412 [PIK3CA_B_D], 112150459 [PIK3CA_B_D], 112138447 [PIK3R1_2_3], 112147562 [PIK3R1_2_3], 112150308 [PIK3R1_2_3]).
pik3cb group activates Phosphatidylinositol-3,4,5-trisphosphate.
Phosphatidylinositol-3,4,5-trisphosphate activates akt2 group (akt2, akt1, akt3b, akt3a, 112140005 [AKT]).
akt2 group activates adcy1a group (adcy1a, adcy2b, adcy2a, adcy5, adcy7, adcy8, adcy9a, 112150580 [ADCY1], 112151984 [ADCY3], 112158145 [ADCY3], 112158993 [ADCY6], 112159026 [ADCY6], 112156739 [ADCY8], si:dkey-206f10.1, 112146809 [ADCY9]).
akt2 group inhibits foxo1a group (foxo1a, foxo6b, foxo3b, 112142807 [FOXO1]) by phosphorylation.
akt2 group activates mtor/rptor/akt1s1 by phosphorylation.
akt2 group indirectly activates prkaa1 group (prkaa1, prkab2, prkab1b, prkab1a, prkag1, prkag3b, prkag3a, 112155805 [PRKAA], 112147423 [PRKAG], 112151143 [PRKAG]).
adcy1a group activates 3',5'-Cyclic AMP.
3',5'-Cyclic AMP activates prkacaa group (prkacaa, prkacbb, prkacba, 112137621 [PKA]).
prkacaa group inhibits foxo1a group by phosphorylation.
foxo1a group induces expression of sod2, cat and atg5.
prkaa1 group inhibits mtor/rptor/akt1s1.
mtor/rptor/akt1s1 activates rps6kb1a/rps6kb1b/112157403 [RPS6KB] by phosphorylation.
igf1/112158927 [IGF1] activates igf1ra/igf1rb.
igf1ra/igf1rb activates hrasa/kras/zgc:55558.
hrasa/kras/zgc:55558 activates pik3cb group.
ins group (ins, igf1, 112142690 [INS], 112153519 [INS], 112158927 [IGF1]) activates igf1ra/igf1rb.
igf1ra/igf1rb activates si:ch211-284e13.4/si:ch73-335l21.1 and pik3cb group.
si:ch211-284e13.4/si:ch73-335l21.1 activates pik3cb group.
akt2 group inhibits foxo6b/foxo3b by phosphorylation.
akt2 group activates mtor/rptor by phosphorylation.
foxo6b/foxo3b induces expression of sod2/sod1 and hspa8 group (hspa8, hsc70, hspa8b, hspa1b, hspb6, 112139445 [HSPA1_6_8], 112139447 [HSPA1_6_8], 112142748 [CRYAB]).
mtor/rptor activates rps6kb1a/rps6kb1b/112157403 [RPS6KB] by phosphorylation.
mtor/rptor inhibits eif4ebp2.
eif4ebp2 induces expression of sod2/sod1 and hspa8 group.
sirt1 activates foxo1a group.
prkaa1 group inhibits mtor/rptor.
112140744 [HDAC1_2]/112148948 [HDAC1_2]/112157922 [HDAC1_2] indirectly inhibits sirt1.
insra/insrb activates si:ch211-284e13.4/si:ch73-335l21.1 and pik3cd group (pik3cb, pik3cd, 112147412 [PIK3CA_B_D], 112150459 [PIK3CA_B_D]).
si:ch211-284e13.4/si:ch73-335l21.1 activates pik3cd group.
pik3cd group activates Phosphatidylinositol-3,4,5-trisphosphate.
rps6kb1a/rps6kb1b/112157403 [RPS6KB] inhibits foxa2/112157909 [FOXA2].
foxa2/112157909 [FOXA2] induces expression of sod2 and cat.
foxo6b/foxo3b induces expression of sod2 and cat.
sirt1 activates foxo6b/foxo3b.

Genes:
pik3cb (112136442): phosphatidylinositol 4,5-bisphosphate 3-kinase catalytic subunit beta isoform [K00922; EC 2.7.1.153]
112147412: phosphatidylinositol 4,5-bisphosphate 3-kinase catalytic subunit alpha isoform [K00922; EC 2.7.1.153]
112150459: phosphatidylinositol 4,5-bisphosphate 3-kinase catalytic subunit alpha isoform [K00922; EC 2.7.1.153]
pik3cd (112159170): phosphatidylinositol 4,5-bisphosphate 3-kinase catalytic subunit delta isoform isoform X3 [K00922; EC 2.7.1.153]
112138447: phosphatidylinositol 3-kinase regulatory subunit alpha [K02649]
112147562: phosphatidylinositol 3-kinase regulatory subunit gamma [K02649]
pik3r3b (112150193): phosphoinositide-3-kinase, regulatory subunit 3b (gamma) isoform X1 [K02649]
112150308: phosphatidylinositol 3-kinase regulatory subunit gamma isoform X1 [K02649]
pik3r1 (112163049): phosphatidylinositol 3-kinase regulatory subunit alpha [K02649]
hrasa (112151792): HRas proto-oncogene, GTPase a [K02833]
hspa8 (112139003): heat shock cognate 71 kDa protein [K03283]
112139445: heat shock 70 kDa protein 1 [K03283]
112139447: heat shock 70 kDa protein 1 [K03283]
hsc70 (112143863): heat shock cognate 71 kDa protein [K03283]
hspa8b (112149440): heat shock protein family A (Hsp70) member 8b [K03283]
hspa1b (112158791): heat shock 70 kDa protein 1B [K03283]
clpb (112149600): ATP-dependent Clp protease ATP-binding subunit ClpB [K03695]
cat (112151939): catalase [K03781; EC 1.11.1.6]
112137621: cAMP-dependent protein kinase catalytic subunit alpha isoform X1 [K04345; EC 2.7.11.11]
prkacaa (112146515): protein kinase, cAMP-dependent, catalytic, alpha, genome duplicate a isoform X1 [K04345; EC 2.7.11.11]
prkacbb (112147433): protein kinase, cAMP-dependent, catalytic, beta b isoform X1 [K04345; EC 2.7.11.11]
prkacba (112150651): protein kinase, cAMP-dependent, catalytic, beta a isoform X1 [K04345; EC 2.7.11.11]
112140005: RAC-beta serine/threonine-protein kinase [K04456; EC 2.7.11.1]
akt2 (112149157): RAC-beta serine/threonine-protein kinase [K04456; EC 2.7.11.1]
akt1 (112154973): RAC-alpha serine/threonine-protein kinase [K04456; EC 2.7.11.1]
akt3b (112157322): RAC-gamma serine/threonine-protein kinase [K04456; EC 2.7.11.1]
akt3a (112161991): RAC-gamma serine/threonine-protein kinase isoform X1 [K04456; EC 2.7.11.1]
ins (112141334): insulin [K04526]
112142690: insulin [K04526]
112153519: insulin isoform X1 [K04526]
insra (112147354): insulin receptor a [K04527; EC 2.7.10.1]
insrb (112150803): insulin receptor b isoform X1 [K04527; EC 2.7.10.1]
sod2 (112157965): superoxide dismutase [Mn], mitochondrial [K04564; EC 1.15.1.1]
sod1 (112142600): superoxide dismutase [Cu-Zn] [K04565; EC 1.15.1.1]
rps6kb1a (112138696): ribosomal protein S6 kinase beta-1 isoform X1 [K04688; EC 2.7.11.1]
rps6kb1b (112149160): ribosomal protein S6 kinase beta-1 isoform X1 [K04688; EC 2.7.11.1]
112157403: ribosomal protein S6 kinase beta-2 [K04688; EC 2.7.11.1]
igf1ra (112152311): insulin-like growth factor 1a receptor isoform X2 [K05087; EC 2.7.10.1]
igf1rb (112160640): LOW QUALITY PROTEIN: insulin-like growth factor 1 receptor [K05087; EC 2.7.10.1]
igf1 (112157480): insulin-like growth factor 1 [K05459]
112158927: insulin-like growth factor 1 [K05459]
112140744: probable histone deacetylase 1-B [K06067; EC 3.5.1.98]
112148948: histone deacetylase 1 isoform X1 [K06067; EC 3.5.1.98]
112157922: histone deacetylase 2 [K06067; EC 3.5.1.98]
irs2b (112155149): insulin receptor substrate 2 [K07187]
irs4b (112156084): insulin receptor substrate 2-B [K07187]
112160084: insulin receptor substrate 2 [K07187]
112155805: 5'-AMP-activated protein kinase catalytic subunit alpha-2 isoform X1 [K07198; EC 2.7.11.31]
prkaa1 (112163281): 5'-AMP-activated protein kinase catalytic subunit alpha-1 [K07198; EC 2.7.11.31]
prkab2 (112147743): 5'-AMP-activated protein kinase subunit beta-2 isoform X1 [K07199]
prkab1b (112148912): 5'-AMP-activated protein kinase subunit beta-1b [K07199]
prkab1a (112163318): 5'-AMP-activated protein kinase subunit beta-1a [K07199]
prkag1 (112145399): 5'-AMP-activated protein kinase subunit gamma-1 isoform X1 [K07200]
112147423: 5'-AMP-activated protein kinase subunit gamma-1 isoform X1 [K07200]
112151143: 5'-AMP-activated protein kinase subunit gamma-1 isoform X3 [K07200]
prkag3b (112155069): 5'-AMP-activated protein kinase subunit gamma-3b [K07200]
prkag3a (112160004): 5'-AMP-activated protein kinase subunit gamma-1 isoform X1 [K07200]
112142807: forkhead box protein O1-A [K07201]
foxo1a (112149680): forkhead box protein O1-A [K07201]
mtor (112158714): serine/threonine-protein kinase mTOR isoform X1 [K07203; EC 2.7.11.1]
rptor (112156982): regulatory-associated protein of mTOR isoform X1 [K07204]
zgc:55558 (112146394): GTPase HRas [K07827]
kras (112152425): GTPase KRas isoform X1 [K07827]
foxa2 (112145741): forkhead box protein A2 [K08035]
112157909: hepatocyte nuclear factor 3-beta-like [K08035]
adcy1a (112147429): adenylate cyclase type 1 isoform X1 [K08041; EC 4.6.1.1]
112150580: adenylate cyclase type 1 [K08041; EC 4.6.1.1]
adcy2b (112136286): adenylate cyclase type 2b [K08042; EC 4.6.1.1]
adcy2a (112143511): adenylate cyclase type 2 [K08042; EC 4.6.1.1]
112151984: adenylate cyclase type 3 isoform X1 [K08043; EC 4.6.1.1]
112158145: adenylate cyclase type 3 [K08043; EC 4.6.1.1]
adcy5 (112154945): adenylate cyclase type 5 isoform X1 [K08045; EC 4.6.1.1]
112158993: adenylate cyclase type 6 [K08046; EC 4.6.1.1]
112159026: adenylate cyclase type 6 [K08046; EC 4.6.1.1]
adcy7 (112160437): adenylate cyclase type 7 isoform X1 [K08047; EC 4.6.1.1]
adcy8 (112144246): adenylate cyclase type 8 [K08048; EC 4.6.1.1]
112156739: adenylate cyclase type 8 isoform X2 [K08048; EC 4.6.1.1]
si:dkey-206f10.1 (112158536): adenylate cyclase type 8 [K08048; EC 4.6.1.1]
adcy9a (112137465): adenylate cyclase type 9 isoform X1 [K08049; EC 4.6.1.1]
112146809: adenylate cyclase type 9 [K08049; EC 4.6.1.1]
atg5 (112136536): autophagy-related protein 5 [K08339]
foxo6b (112136562): forkhead box protein O6b [K09408]
foxo3b (112158035): forkhead box protein O3B [K09408]
112142748: alpha-crystallin B chain [K09542]
hspb6 (112143290): heat shock protein beta-6 [K09542]
sirt1 (112161794): NAD-dependent protein deacetylase sirtuin-1 [K11411; EC 2.3.1.286]
si:ch211-284e13.4 (112142839): insulin receptor substrate 1-B [K16172]
si:ch73-335l21.1 (112155960): insulin receptor substrate 1-B [K16172]
akt1s1 (112146580): proline-rich AKT1 substrate 1 [K16184]
eif4ebp2 (112161871): eukaryotic translation initiation factor 4E binding protein 2 [K18644]

The pathway described above: Longevity regulating pathway - multiple species - Oryzias melastigma (Indian medaka)
KEGG pathway oml04213
Class: Organismal Systems > Aging

Aging is a complex process of accumulation of molecular, cellular, and organ damage, leading to loss of function and increased vulnerability to disease and death. Despite the complexity of aging, recent work has shown that dietary restriction (DR) and genetic down-regulation of nutrient-sensing pathways, namely IIS (insulin/insulin-like growth factor signalling) and TOR (target-of- rapamycin) can substantially increase healthy life span of laboratory model organisms. These nutrient signaling pathways are conserved in various organisms. In worms, flies, and mammals, DR reduces signalling through IIS/TOR pathways, deactivating the PI3K/Akt/TOR intracellular signalling cascade and consequently activating the antiaging FOXO family transcription factor(s). In yeast, the effects of DR on life- span extension are associated with reduced activities of the TOR/Sch9 and Ras/PKA pathways and require the serine-threonine kinase Rim15 and transcription factors Gis1 and Msn2/4. These transcription factors (FOXO, DAF-16, Gis1, and Msn2/4) transactivate genes involved in resistance to oxidative stress, energy metabolism, DNA damage repair, glucose metabolism, autophagy and protection of proteins by chaperones.
